Peptidoglycan biosynthesis in Beutenbergia cavernae DSM 12333

Class: Cell wall biogenesis. Proteins placed by automatic annotation (unreviewed entries).

Member: D-alanine--D-alanine ligase (EC 6.3.2.4). Genes: ddl (Bcav_1595, C5C3F2), ddl (Bcav_4215, C5C6M9)
  2 D-alanine + ATP = D-alanyl-D-alanine + ADP + phosphate + H(+) [RHEA:11224]
Member: UDP-N-acetylmuramate dehydrogenase (EC 1.3.1.98). Genes: murB (Bcav_3178, C5C0M6)
  UDP-N-acetyl-alpha-D-muramate + NADP(+) = UDP-N-acetyl-3-O-(1-carboxyvinyl)-alpha-D-glucosamine + NADPH + H(+) [RHEA:12248]
Member: UDP-N-acetylmuramoyl-L-alanine--D-glutamate ligase (EC 6.3.2.9). Genes: murD (Bcav_2412, C5BW61)
  UDP-N-acetyl-alpha-D-muramoyl-L-alanine + D-glutamate + ATP = UDP-N-acetyl-alpha-D-muramoyl-L-alanyl-D-glutamate + ADP + phosphate + H(+) [RHEA:16429]
Member: UDP-N-acetylmuramate--L-alanine ligase (EC 6.3.2.8). Genes: murC (Bcav_2409, C5BW58)
  UDP-N-acetyl-alpha-D-muramate + L-alanine + ATP = UDP-N-acetyl-alpha-D-muramoyl-L-alanine + ADP + phosphate + H(+) [RHEA:23372]
Member: UDP-N-acetylmuramoyl-tripeptide--D-alanyl-D-alanine ligase (EC 6.3.2.10). Genes: murF (Bcav_2414, C5BW63)
  D-alanyl-D-alanine + UDP-N-acetyl-alpha-D-muramoyl-L-alanyl-gamma-D-glutamyl-meso-2,6-diaminopimelate + ATP = UDP-N-acetyl-alpha-D-muramoyl-L-alanyl-gamma-D-glutamyl-meso-2,6-diaminopimeloyl-D-alanyl-D-alanine + ADP + phosphate + H(+) [RHEA:28374]
Member: undecaprenyldiphospho-muramoylpentapeptide beta-N-acetylglucosaminyltransferase (EC 2.4.1.227). Genes: murG (Bcav_2410, C5BW59)
  di-trans,octa-cis-undecaprenyl diphospho-N-acetyl-alpha-D-muramoyl-L-alanyl-D-glutamyl-meso-2,6-diaminopimeloyl-D-alanyl-D-alanine + UDP-N-acetyl-alpha-D-glucosamine = di-trans,octa-cis-undecaprenyl diphospho-[N-acetyl-alpha-D-glucosaminyl-(1->4)]-N-acetyl-alpha-D-muramoyl-L-alanyl-D-glutamyl-meso-2,6-diaminopimeloyl-D-alanyl-D-alanine + UDP + H(+) [RHEA:31227]
Other members. Genes: murE (Bcav_2415, C5BW64)
